D-Arginine and D-ornithine metabolism in Mycoplasma haemocanis str. Illinois
Subsystem of KBase model GCF_000238995.1, a genome-scale metabolic model of Mycoplasma haemocanis str. Illinois. It holds 3 reactions.
The model file names no subsystems; reactions are grouped by the subsystem or pathway that their identifiers have in BiGG, VMH, KEGG or MetaCyc, so a group may be only a fragment of its pathway.

1. D-threo-2,4-diaminopentanoate:NAD+ oxidoreductase (deaminating) (rxn02930_c0), EC 1.4.1.12
   NADH + NH3 + H+ + 2-Amino-4-oxopentanoate => H2O + NAD + 2,4-Diaminopentanoate  (cytosol)

2. D-Ornithine 4,5-aminomutase (rxn01780_c0), EC 5.4.3.5
   2,4-Diaminopentanoate => D-Ornithine  (cytosol)

3. ornithine racemase (rxn00472_c0), EC 5.1.1.10, 5.1.1.12, 5.1.1.9
   D-Ornithine => Ornithine  (cytosol)